Organism: Helianthus annuus
Source: MapMan bin assignment (PLAZA 5.0)

Genes assigned to this bin (3):
- HanXRQChr01g0011051
- HanXRQChr08g0237151
- HanXRQChr17g0556721

MapMan bin: Protein modification > methylation > protein-S-isoprenylcysteine O-carboxy-methyltransferase
Identifier: 18.10.4
Parent bin: Protein modification > methylation
